A KEGG organism pathway
Organism: Niabella yanshanensis (Prokaryotes > Bacteria > Bacteroidota > Niabella)
The steps and any description are KEGG's general ones. This genome's genes are matched to them by orthology.

## Reaction sequence 1
(1) Acetyl-CoA + Oxaloacetate <=> Citrate. Citrate + CoA <=> Acetyl-CoA + H2O + Oxaloacetate (R00351, EC 2.3.3.1). Catalysed by citrate synthase: U0035_07160.
(2) Citrate <=> Isocitrate. Citrate <=> cis-Aconitate + H2O (R01325, EC 4.2.1.3). Catalysed by aconitate hydratase: U0035_04820; aconitate hydratase 2 / 2-methylisocitrate dehydratase: U0035_04825. Then: Isocitrate <=> cis-Aconitate + H2O (R01900, EC 4.2.1.3). Catalysed by aconitate hydratase: U0035_04820; aconitate hydratase 2 / 2-methylisocitrate dehydratase: U0035_04825. Alternatively: Citrate <=> Isocitrate (R01324, EC 4.2.1.3). Catalysed by aconitate hydratase: U0035_04820; aconitate hydratase 2 / 2-methylisocitrate dehydratase: U0035_04825.
(3) Isocitrate => 2-Oxoglutarate. Isocitrate + NADP+ <=> Oxalosuccinate + NADPH + H+ (R01899, EC 1.1.1.42). Catalysed by isocitrate dehydrogenase: U0035_00595. Then: Oxalosuccinate <=> 2-Oxoglutarate + CO2 (R00268, EC 1.1.1.42). Catalysed by isocitrate dehydrogenase: U0035_00595. Alternatively: Isocitrate + NADP+ <=> 2-Oxoglutarate + CO2 + NADPH + H+ (R00267, EC 1.1.1.42). Catalysed by isocitrate dehydrogenase: U0035_00595.
(4) 2-Oxoglutarate + Enzyme N6-(lipoyl)lysine => [Dihydrolipoyllysine-residue succinyltransferase] S-succinyldihydrolipoyllysine. 2-Oxoglutarate + Thiamin diphosphate <=> 3-Carboxy-1-hydroxypropyl-ThPP + CO2 (R00621, EC 1.2.4.2). Catalysed by 2-oxoglutarate dehydrogenase E1 component: U0035_07945. Then: 3-Carboxy-1-hydroxypropyl-ThPP + Enzyme N6-(lipoyl)lysine <=> [Dihydrolipoyllysine-residue succinyltransferase] S-succinyldihydrolipoyllysine + Thiamin diphosphate (R03316, EC 1.2.4.2). Catalysed by 2-oxoglutarate dehydrogenase E1 component: U0035_07945. Alternatively: 2-Oxoglutarate + Enzyme N6-(lipoyl)lysine <=> [Dihydrolipoyllysine-residue succinyltransferase] S-succinyldihydrolipoyllysine + CO2 (R01700, EC 1.2.4.2). Catalysed by 2-oxoglutarate dehydrogenase E1 component: U0035_07945.
(5) [Dihydrolipoyllysine-residue succinyltransferase] S-succinyldihydrolipoyllysine <=> Succinyl-CoA + Enzyme N6-(dihydrolipoyl)lysine. Succinyl-CoA + Enzyme N6-(dihydrolipoyl)lysine <=> CoA + [Dihydrolipoyllysine-residue succinyltransferase] S-succinyldihydrolipoyllysine (R02570, EC 2.3.1.61). Catalysed by 2-oxoglutarate dehydrogenase E2 component (dihydrolipoamide succinyltransferase): odhB (U0035_07935), U0035_09240.
(6) Enzyme N6-(dihydrolipoyl)lysine <=> Enzyme N6-(lipoyl)lysine. Enzyme N6-(dihydrolipoyl)lysine + NAD+ <=> Enzyme N6-(lipoyl)lysine + NADH + H+ (R07618, EC 1.8.1.4). Catalysed by dihydrolipoyl dehydrogenase: lpdA (U0035_05010).
* Alternative to steps 4-5: 2-Oxoglutarate <=> Succinyl-CoA. 2 Reduced ferredoxin + Succinyl-CoA + CO2 + 2 H+ <=> 2 Oxidized ferredoxin + 2-Oxoglutarate + CoA (R01197, EC 1.2.7.11, 1.2.7.3). Catalysed by 2-oxoglutarate/2-oxoacid ferredoxin oxidoreductase subunit alpha: U0035_11640; 2-oxoglutarate/2-oxoacid ferredoxin oxidoreductase subunit beta: U0035_11310.
(7) Succinyl-CoA <=> Succinate. ATP + Succinate + CoA <=> ADP + Orthophosphate + Succinyl-CoA (R00405, EC 6.2.1.5). Catalysed by succinyl-CoA synthetase alpha subunit: sucD (U0035_08150); succinyl-CoA synthetase beta subunit: sucC (U0035_19015).
(8) Succinate <=> Fumarate. Quinone + Succinate <=> Hydroquinone + Fumarate (R02164, EC 1.3.5.1). Catalysed by succinate dehydrogenase flavoprotein subunit: U0035_08995; succinate dehydrogenase iron-sulfur subunit: U0035_08985; succinate dehydrogenase cytochrome b subunit: U0035_09000.
(9) Fumarate <=> (S)-Malate. (S)-Malate <=> Fumarate + H2O (R01082, EC 4.2.1.2). Catalysed by fumarate hydratase, class II: fumC (U0035_10210).
(10) (S)-Malate => Oxaloacetate. (S)-Malate + NAD+ <=> Oxaloacetate + NADH + H+ (R00342, EC 1.1.1.37). Catalysed by malate dehydrogenase: mdh (U0035_16590). Alternatively: (S)-Malate + Quinone <=> Oxaloacetate + Hydroquinone (R00361, EC 1.1.5.4). Catalysed by malate dehydrogenase (quinone): mqo (U0035_17615).

## Reaction sequence 2
(1) Pyruvate + Thiamin diphosphate => 2-(alpha-Hydroxyethyl)thiamine diphosphate. Pyruvate + Thiamin diphosphate <=> 2-(alpha-Hydroxyethyl)thiamine diphosphate + CO2 (R00014, EC 1.2.4.1). Catalysed by pyruvate dehydrogenase E1 component subunit alpha: pdhA (U0035_02570); pyruvate dehydrogenase E1 component subunit beta: U0035_18810.
(2) 2-(alpha-Hydroxyethyl)thiamine diphosphate + Enzyme N6-(lipoyl)lysine <=> [Dihydrolipoyllysine-residue acetyltransferase] S-acetyldihydrolipoyllysine + Thiamin diphosphate (R03270, EC 1.2.4.1). Catalysed by pyruvate dehydrogenase E1 component subunit alpha: pdhA; pyruvate dehydrogenase E1 component subunit beta: U0035_18810.
(3) [Dihydrolipoyllysine-residue acetyltransferase] S-acetyldihydrolipoyllysine <=> Acetyl-CoA + Enzyme N6-(dihydrolipoyl)lysine. Acetyl-CoA + Enzyme N6-(dihydrolipoyl)lysine <=> CoA + [Dihydrolipoyllysine-residue acetyltransferase] S-acetyldihydrolipoyllysine (R02569, EC 2.3.1.12). Catalysed by pyruvate dehydrogenase E2 component (dihydrolipoyllysine-residue acetyltransferase): U0035_18460.
* Alternative to steps 1-3: Pyruvate => Acetyl-CoA. Pyruvate + CoA + NAD+ <=> Acetyl-CoA + CO2 + NADH + H+ (R00209, EC 1.2.1.104). Catalysed by pyruvate dehydrogenase E1 component subunit alpha: pdhA; pyruvate dehydrogenase E1 component subunit beta: U0035_18810; dihydrolipoyl dehydrogenase: lpdA; pyruvate dehydrogenase E2 component (dihydrolipoyllysine-residue acetyltransferase): U0035_18460. Alternatively: 2 Reduced ferredoxin + Acetyl-CoA + CO2 + 2 H+ <=> 2 Oxidized ferredoxin + Pyruvate + CoA (R01196, EC 1.2.7.11). Catalysed by 2-oxoglutarate/2-oxoacid ferredoxin oxidoreductase subunit alpha: U0035_11640; 2-oxoglutarate/2-oxoacid ferredoxin oxidoreductase subunit beta: U0035_11310.
(4) Enzyme N6-(dihydrolipoyl)lysine <=> Enzyme N6-(lipoyl)lysine. Reaction R07618 (lpdA), as in step 6 of reaction sequence 1.

## Further reactions
* Oxaloacetate => Phosphoenolpyruvate. GTP + Oxaloacetate <=> GDP + Phosphoenolpyruvate + CO2 (R00431, EC 4.1.1.32). Catalysed by phosphoenolpyruvate carboxykinase (GTP): U0035_02130.
* Oxaloacetate => Phosphoenolpyruvate. ITP + Oxaloacetate <=> IDP + Phosphoenolpyruvate + CO2 (R00726, EC 4.1.1.32). Catalysed by phosphoenolpyruvate carboxykinase (GTP): U0035_02130.

Name of this pathway: Citrate cycle (TCA cycle) - Niabella yanshanensis
KEGG pathway nyn00020
Class: Metabolism > Carbohydrate metabolism

## Modules complete in this genome
* Citrate cycle, first carbon oxidation, oxaloacetate => 2-oxoglutarate (M00010)
* Citrate cycle, second carbon oxidation, 2-oxoglutarate => oxaloacetate (M00011)
* Citrate cycle (TCA cycle, Krebs cycle) (M00009)
* Pyruvate oxidation, pyruvate => acetyl-CoA (M00307)
* Methylcitrate cycle (M00982)
